DTDP-L-rhamnose biosynthesis in Thermomonospora echinospora

Class: Carbohydrate biosynthesis. Proteins placed by automatic annotation (unreviewed entries).

Other members. Genes: SAMN04489712_101745 (A0A1H5TVP6)
